Organism: Digitaria exilis
Source: MapMan bin assignment (PLAZA 5.0)

Genes assigned to this bin (3):
- Dexi3A01G0021460
- Dexi3B01G0022050
- Dexi5A01G0031600

MapMan bin: Protein modification > phosphorylation > protein aspartate phosphatase superfamily > FCP phosphatase families > subcluster E phosphatase
Identifier: 18.4.26.1.3
Parent bin: Protein modification > phosphorylation > protein aspartate phosphatase superfamily > FCP phosphatase families
